One subsystem of EMBL GEMs Sporolactobacillus nakayamae ATCC 700379, a genome-scale metabolic model of Sporolactobacillus nakayamae ATCC 700379: 74 reactions and 71 genes.
The model file names no subsystems; reactions are grouped by the subsystem or pathway that their identifiers have in BiGG, VMH, KEGG or MetaCyc, so a group may be only a fragment of its pathway.

- (S)-Propane-1,2-diol [extracellular space] <=> (S)-Propane-1,2-diol [cytosol]. S-Propane-1,2-diol facilitated transport, no gene assigned.
- H+ + L-Lactaldehyde + Nicotinamide adenine dinucleotide - reduced <=> (S)-Propane-1,2-diol + Nicotinamide adenine dinucleotide in the cytosol. Lacaldehyde reductase (S-propane-1,2-diol forming) (EC 1.1.1.77), encoded by WP_093672616.1.
- 5-Dehydro-D-gluconate + H+ + Nicotinamide adenine dinucleotide phosphate - reduced <=> D-Gluconate + Nicotinamide adenine dinucleotide phosphate in the cytosol. 5-dehydro-D-gluconate reductase (EC 1.1.1.69), encoded by WP_093673428.1.
- D-Ribulose 5-phosphate <=> D-Arabinose 5-phosphate in the cytosol. Arabinose-5-phosphate isomerase (EC 5.3.1.13), encoded by WP_093671495.1 or WP_093673789.1.
- N-acetylmuramate 6-phosphate + H2O => N-Acetyl-D-glucosamine 6-phosphate + D-Lactate in the cytosol. N-acetylmuramate 6-phosphate hydrolase (EC 4.2.1.126), encoded by WP_093672971.1.
- N-Acetyl-D-glucosamine 6-phosphate + H2O => Acetate + D-Glucosamine 6-phosphate in the cytosol. N-acetylglucosamine-6-phosphate deacetylase (EC 3.5.1.25), encoded by WP_093669351.1.
- D-Glucosamine 6-phosphate + H2O => D-Fructose 6-phosphate + Ammonium in the cytosol. Glucosamine-6-phosphate deaminase (EC 3.5.99.6), encoded by WP_093669349.1.
- D-Fructose 6-phosphate + H2O => D-Fructose + Phosphate in the cytosol. D-fructose 6-phosphate phosphatase, encoded by WP_093670670.1.
- ATP + D-Fructose => ADP + D-Fructose 6-phosphate + H+ in the cytosol. Hexokinase (D-fructose:ATP) (EC 2.7.1.4), encoded by WP_093673996.1.
- D-Mannitol 1-phosphate + Nicotinamide adenine dinucleotide <=> D-Fructose 6-phosphate + H+ + Nicotinamide adenine dinucleotide - reduced in the cytosol. Mannitol-1-phosphate 5-dehydrogenase (EC 1.1.1.17), encoded by WP_093671327.1.
- D-Mannose 6-phosphate <=> D-Fructose 6-phosphate in the cytosol. Mannose-6-phosphate isomerase (EC 5.3.1.8), encoded by WP_093671275.1 or WP_093674021.1.
- N-Acetyl-D-mannosamine 6-phosphate <=> N-Acetyl-D-glucosamine 6-phosphate in the cytosol. N-acetylmannosamine 6-phosphate epimerase (EC 5.1.3.9), no gene assigned.
- D-Glyceraldehyde + H+ + Nicotinamide adenine dinucleotide - reduced <=> Glycerol + Nicotinamide adenine dinucleotide in the cytosol. Alcohol dehydrogenase (glycerol) (EC 1.1.1.72), encoded by WP_093669731.1 and WP_093672616.1.
- Glycerol + Nicotinamide adenine dinucleotide => Dihydroxyacetone + H+ + Nicotinamide adenine dinucleotide - reduced in the cytosol. Glycerol dehydrogenase (EC 1.1.1.6), encoded by WP_093670522.1 or WP_093674029.1 or WP_093674463.1.
- ATP + Glycerol => ADP + Glycerol 3-phosphate + H+ in the cytosol. Glycerol kinase (EC 2.7.1.30), encoded by WP_093674586.1.
- Glycerol 3-phosphate + H2O => Glycerol + Phosphate in the cytosol. Glycerol-3-phosphatase (EC 3.1.3.21), encoded by WP_093670670.1.
- Nicotinamide adenine dinucleotide + Butanol <=> Butanal + H+ + Nicotinamide adenine dinucleotide - reduced in the cytosol. Alcohol dehydrogenase (butanol) (EC 1.1.1, 1.1.1.-), encoded by WP_093672833.1.
- Butanal + H2O + Nicotinamide adenine dinucleotide => Butyrate (n-C4:0) + 2 H+ + Nicotinamide adenine dinucleotide - reduced in the cytosol. Aldehyde dehydrogenase (butanal, NAD), encoded by WP_093669308.1.
- Allantoate + 2 H+ + 2 H2O => CO2 + 2 Ammonium + (-)-Ureidoglycolate in the cytosol. Allantoate amidohydrolase (EC 3.5.3.9), encoded by WP_093671279.1 or WP_093673436.1.
- N-Acetyl-D-mannosamine + ATP => N-Acetyl-D-mannosamine 6-phosphate + ADP + H+ in the cytosol. N-acetyl-D-mannosamine kinase (EC 2.7.1.60), encoded by WP_093672553.1.
- D Arabinose <=> D-Ribulose in the cytosol. L-fucose isomerase (EC 5.3.1.3), encoded by WP_093669418.1.
- L-Arabinose <=> L-Ribulose in the cytosol. L-arabinose isomerase (EC 5.3.1.4), no gene assigned.
- ATP + L-Ribulose => ADP + H+ + L-Ribulose 5-phosphate in the cytosol. L-ribulokinase (L-ribulose) (EC 2.7.1.16), no gene assigned.
- L-Ribulose 5-phosphate <=> D-Xylulose 5-phosphate in the cytosol. L-ribulose-phosphate 4-epimerase (EC 5.1.3.4), encoded by WP_093673739.1.
- L-Arginine + H2O => L-Citrulline + Ammonium in the cytosol. Arginine deiminase (EC 3.5.3.6), encoded by WP_093670686.1.
- H2O + Cyclic diguanosine monophosphate => H+ + 5-Phosphoguanylyl(3->5)guanosine in the cytosol. 3,5-cyclic-nucleotide phosphodiesterase, encoded by WP_093669259.1 or WP_093670462.1 or WP_093670506.1 or WP_093670980.1 or WP_093673003.1 or WP_093673057.1 or WP_093673575.1 or WP_093674514.1 or WP_093674815.1.
- Cytidine + H2O => Cytosine + D-Ribose in the cytosol. Cytidine hydrolase (EC 3.2.2.8), encoded by WP_093671212.1.
- ATP + D-Ribose => ADP + H+ + Alpha-D-Ribose 5-phosphate in the cytosol. Ribokinase (EC 2.7.1.15), encoded by WP_093674384.1.
- Alpha-D-Ribose 1-phosphate <=> Alpha-D-Ribose 5-phosphate in the cytosol. Phosphopentomutase (EC 5.4.2, 5.4.2.2, 5.4.2.7), encoded by WP_093671155.1.
- H2O + Alpha-D-Ribose 5-phosphate => Phosphate + D-Ribose in the cytosol. Ribose 5-phosphate phosphatase, encoded by WP_093670670.1.
- ATP + Deoxyribose => 2-Deoxy-D-ribose 5-phosphate + ADP + H+ in the cytosol. Deoxyribokinase (EC 2.7.1.15), encoded by WP_093674384.1.
- 2-Deoxy-D-ribose 5-phosphate => Acetaldehyde + Glyceraldehyde 3-phosphate in the cytosol. Deoxyribose-phosphate aldolase (EC 4.1.2.4), encoded by WP_093671159.1 or WP_093674012.1.
- Acetaldehyde + H2O + Nicotinamide adenine dinucleotide => Acetate + 2 H+ + Nicotinamide adenine dinucleotide - reduced in the cytosol. Aldehyde dehydrogenase (acetaldehyde, NAD) (EC 1.2.1.5), encoded by WP_093669308.1.
- 2-Dehydro-3-deoxy-D-galactonate 6-phosphate <=> Glyceraldehyde 3-phosphate + Pyruvate in the cytosol. 2-dehydro-3-deoxy-6-phosphogalactonate aldolase (EC 4.1.2.55), no gene assigned.
- D-Tagatose 1,6-biphosphate <=> Dihydroxyacetone phosphate + Glyceraldehyde 3-phosphate in the cytosol. Tagatose-bisphosphate aldolase (EC 4.1.2.40), encoded by WP_093673571.1.
- 2-Deoxy-D-ribose 1-phosphate <=> 2-Deoxy-D-ribose 5-phosphate in the cytosol. Phosphopentomutase 2 (deoxyribose) (EC 5.4.2.7), encoded by WP_093671155.1.
- H2O + Sucrose 6-phosphate => D-Fructose + D-Glucose 6-phosphate in the cytosol. Beta-fructofuranosidase (EC 3.2.1.26), encoded by WP_093671515.1.
- Fructoselysine Phosphate + H2O <=> D-Glucose 6-phosphate + L-Lysine in the cytosol. Fructoselysine phosphate deglycase, encoded by WP_093673961.1.
- D-Glucose 1-phosphate <=> D-Glucose 6-phosphate in the cytosol. Phosphoglucomutase (EC 5.4.2.5), encoded by WP_093673402.1.
- ATP + D-Fructose 1-phosphate => ADP + D-Fructose 1,6-bisphosphate + H+ in the cytosol. Fructose-1-phosphate kinase (EC 2.7.1.56), encoded by WP_093671343.1 or WP_093674519.1.
- ATP + Fructoselysine => ADP + Fructoselysine Phosphate + H+ in the cytosol. Fructoselysine Kinase, encoded by WP_093673957.1.
- D-Galactarate => 5-Dehydro-4-deoxy-D-glucarate + H2O in the cytosol. Galactarate dehydratase (EC 4.2.1.42), encoded by WP_093673937.1.
- 5-Dehydro-4-deoxy-D-glucarate => 2-Hydroxy-3-oxopropanoate + Pyruvate in the cytosol. 5-dehydro-4-deoxyglucarate aldolase (EC 4.1.2.20), no gene assigned.
- Hydroxypyruvate <=> 2-Hydroxy-3-oxopropanoate in the cytosol. Hydroxypyruvate isomerase (EC 5.3.1.22), no gene assigned.
- 2-Hydroxy-3-oxopropanoate + H+ + Nicotinamide adenine dinucleotide - reduced <=> (R)-Glycerate + Nicotinamide adenine dinucleotide in the cytosol. Tartronate semialdehyde reductase (EC 1.1.1.60), encoded by WP_093671271.1.
- D-Galactonate => 2-Dehydro-3-deoxy-D-galactonate + H2O in the cytosol. Galactonate dehydratase (EC 4.2.1.6), encoded by WP_093673939.1.
- 2-Dehydro-3-deoxy-D-galactonate + ATP => 2-Dehydro-3-deoxy-D-galactonate 6-phosphate + ADP + H+ in the cytosol. 2-dehydro-3-deoxygalactonokinase (EC 2.7.1.58), no gene assigned.
- H2O + Melibiose => D-Galactose + D-Glucose in the cytosol. A-galactosidase (melibiose) (EC 3.2.1.22), encoded by WP_093673298.1 or WP_093674314.1.
- ATP + D-Galactose <=> ADP + Alpha-D-Galactose 1-phosphate + H+ in the cytosol. Galactokinase (EC 2.7.1.6), no gene assigned.
- Alpha-D-Galactose 1-phosphate + UDPglucose <=> D-Glucose 1-phosphate + UDPgalactose in the cytosol. UDPglucose--hexose-1-phosphate uridylyltransferase (EC 2.7.7.12), no gene assigned.
- UDPglucose <=> UDPgalactose in the cytosol. UDPglucose 4-epimerase (EC 5.1.3.2), encoded by WP_093670712.1 or WP_093671137.1 or WP_093672694.1.
- Galactitol 1-phosphate + Nicotinamide adenine dinucleotide <=> H+ + Nicotinamide adenine dinucleotide - reduced + D-Tagatose 6-phosphate in the cytosol. Galactitol-1-phosphate dehydrogenase (EC 1.1.1.251, 1.1.1.), encoded by WP_093673426.1.
- ATP + D-Tagatose 6-phosphate => ADP + H+ + D-Tagatose 1,6-biphosphate in the cytosol. Phosphofructokinase (EC 2.7.1.56), encoded by WP_093671969.1.
- H+ + Hydroxypyruvate + Nicotinamide adenine dinucleotide - reduced => (R)-Glycerate + Nicotinamide adenine dinucleotide in the cytosol. Hydroxypyruvate reductase (NADH) (EC 1.1.1.81), encoded by WP_093671143.1.
- Myo-Inositol + Nicotinamide adenine dinucleotide phosphate <=> H+ + Nicotinamide adenine dinucleotide phosphate - reduced + 2-Inosose in the cytosol. Ketoinositol reductase, encoded by WP_093671167.1 or WP_093671493.1.
- H2O + L-Lactaldehyde + Nicotinamide adenine dinucleotide => 2 H+ + L-Lactate + Nicotinamide adenine dinucleotide - reduced in the cytosol. Lactaldehyde dehydrogenase (EC 1.2.1.22), encoded by WP_093669308.1 or WP_093672833.1.
- H2O + Maltoheptaose => D-Glucose + Maltohexaose in the cytosol. Maltodextrin glucosidase (maltoheptaose) (EC 3.2.1.20), encoded by WP_093672032.1 or WP_093673298.1.
- H2O + Maltohexaose => D-Glucose + Maltopentaose in the cytosol. Maltodextrin glucosidase (maltohexaose) (EC 3.2.1.20), encoded by WP_093672032.1 or WP_093673298.1.
- H2O + Maltopentaose => D-Glucose + Maltotetraose in the cytosol. Maltodextrin glucosidase (maltopentaose) (EC 3.2.1.74), encoded by WP_093672032.1 or WP_093673298.1.
- H2O + Maltotetraose => D-Glucose + Maltotriose in the cytosol. Maltodextrin glucosidase (maltotetraose), encoded by WP_093672032.1 or WP_093673298.1.
- H2O + Maltotriose => D-Glucose + Maltose in the cytosol. Maltodextrin glucosidase (maltotriose) (EC 3.2.1.20), encoded by WP_093672032.1 or WP_093673298.1.
- 2-Oxobutanoate + Coenzyme A => Formate + Propanoyl-CoA in the cytosol. 2-Oxobutanoate formate lyase (EC 2.3.1.54), encoded by WP_093674828.1 and WP_093674829.1.
- Phosphate + Propanoyl-CoA => Coenzyme A + Propanoyl phosphate in the cytosol. Phosphate acetyltransferase (EC 2.3.1.8), encoded by WP_093670877.1.
- ADP + Propanoyl phosphate <=> ATP + Propionate (n-C3:0) in the cytosol. Propionate kinase (EC 2.7.2.15), encoded by WP_093671953.1.
- ATP + Coenzyme A + Propionate (n-C3:0) => ADP + Phosphate + Propanoyl-CoA in the cytosol. Acetate-CoA ligase (ADP-forming) (EC 6.2.1.13), no gene assigned.
- 2-Phosphoglycolate + H2O => Glycolate + Phosphate in the cytosol. Phosphoglycolate phosphatase (EC 3.1.3.18), encoded by WP_093669245.1 or WP_093672400.1 or WP_093672610.1 or WP_093673011.1.
- D-Mannose 1-phosphate <=> D-Mannose 6-phosphate in the cytosol. Phosphomannomutase (EC 5.4.2.8), encoded by WP_093673009.1.
- H2O + D-Mannose 6-phosphate => D-Mannose + Phosphate in the cytosol. Mannose 6-phosphate phosphatase, encoded by WP_093670670.1 or WP_093674638.1.
- H2O + Sucrose => D-Fructose + D-Glucose in the cytosol. Sucrose hydrolyzing enzyme (EC 3.2.1.48), encoded by WP_093671515.1 or WP_093672032.1.
- H2O + Alpha,alpha'-Trehalose 6-phosphate => D-Glucose 6-phosphate + D-Glucose in the cytosol. Trehalose-6-phosphate hydrolase (EC 3.2.1.93), encoded by WP_093672444.1.
- H2O + Uridine => D-Ribose + Uracil in the cytosol. Uridine hydrolase (EC 3.2.2.3), encoded by WP_093671212.1.
- 4-Methyl-2-oxopentanoate + Coenzyme A + Ferredoxin (oxidized form 4:2) <=> CO2 + H+ + Isovaleryl-CoA + Ferredoxin (reduced form 4:2) in the cytosol. 4-methyl-2-oxopentaoate dehydrogenase (ferredoxin), no gene assigned.
- 3-Methyl-2-oxobutanoate + Coenzyme A + Ferredoxin (oxidized form 4:2) <=> CO2 + H+ + Isobutyryl-CoA + Ferredoxin (reduced form 4:2) in the cytosol. 3-methyl-2-oxobutanoate dehydrogenase (ferredoxin), no gene assigned.
- (S)-3-Methyl-2-oxopentanoate + Coenzyme A + Ferredoxin (oxidized form 4:2) <=> CO2 + H+ + 2-Methylbutanoyl-CoA + Ferredoxin (reduced form 4:2) in the cytosol. 3-methyl-2-oxopentanoate dehydrogenase (ferredoxin), no gene assigned.

Genes: WP_093673428.1, WP_093671495.1, WP_093673789.1, WP_093672971.1, WP_093669351.1, WP_093669731.1, WP_093672616.1, WP_093672833.1, WP_093669308.1, WP_093671279.1, WP_093673436.1, WP_093672553.1, WP_093669418.1, WP_093670686.1, WP_093669259.1, WP_093670462.1, WP_093670506.1, WP_093670980.1, WP_093673003.1, WP_093673057.1, WP_093673575.1, WP_093674514.1, WP_093674815.1, WP_093671212.1, WP_093674384.1, WP_093671159.1, WP_093674012.1, WP_093670670.1, WP_093671515.1, WP_093671343.1, WP_093674519.1, WP_093673961.1, WP_093673957.1, WP_093669349.1, WP_093673937.1, WP_093673939.1, WP_093673298.1, WP_093674314.1, WP_093673426.1, WP_093670522.1, WP_093674029.1, WP_093674463.1, WP_093674586.1, WP_093673996.1, WP_093671143.1, WP_093671167.1, WP_093671493.1, WP_093671327.1, WP_093671275.1, WP_093674021.1, WP_093672032.1, WP_093674638.1, WP_093674828.1, WP_093674829.1, WP_093671969.1, WP_093669245.1, WP_093672400.1, WP_093672610.1, WP_093673011.1, WP_093673402.1, WP_093673009.1, WP_093671953.1, WP_093671155.1, WP_093670877.1, WP_093673739.1, WP_093673571.1, WP_093672444.1, WP_093671271.1, WP_093670712.1, WP_093671137.1, WP_093672694.1

Subsystem: Alternate Carbon Metabolism